AGORA2 Delftia acidovorans CCUG 15835: Pentose and glucuronate interconversions
Organism: Delftia acidovorans CCUG 15835
15 reactions and 25 genes.

reaction | equation | compartment | EC | gene rule | PMID
2,5-dioxopentanoate:NADP+ 5-oxidoreductase | 2,5-Dioxopentanoate + Water + Nicotinamide adenine dinucleotide phosphate <-> 2-Oxoglutarate + 2 proton + Nicotinamide adenine dinucleotide phosphate - reduced | cytosol | 1.2.1.3, 1.2.1.26 | HMPREF9702_RS00045 or HMPREF9702_RS23645 | -
arabinose-5-phosphate isomerase | D-ribulose 5-phosphate(2-) <-> D-Arabinose 5-phosphate | cytosol | 5.3.1.13 | HMPREF9702_RS16515 | -
D-arabitol dehydrogenase | D-Arabitol + Nicotinamide adenine dinucleotide <-> proton + Nicotinamide adenine dinucleotide - reduced + D-xylulose | cytosol | 1.1.1.11 | (HMPREF9702_RS00775 or WP_016450964.1) or (WP_016450964.1 or HMPREF9702_RS00775) | -
xylose isomerase | aldehydo-D-xylose <-> D-xylulose | cytosol | 5.3.1.5 | HMPREF9702_RS00255 or WP_016450880.1 or HMPREF9702_RS00745 or WP_016450959.1 | -
altronate hydrolase | D-Altronate -> 2-Dehydro-3-deoxy-D-gluconate + Water | cytosol | 4.2.1.7 | HMPREF9702_RS10960 or WP_016453813.1 | -
L-arabinose isomerase | L-arabinose <-> L-Ribulose | cytosol | 5.3.1.4 | HMPREF9702_RS21370 | -
D ribose aldose ketose isomerase | D-ribose <-> D-ribulose | cytosol | - | HMPREF9702_RS02720 or WP_016447768.1 | -
D-Glucuronolactone lactonohydrolase | D-glucurono-6,3-lactone + Water <-> D-glucuronate + proton | cytosol | - | WP_016454053.1 | -
D-Glucurono-6,2-lactone lactonohydrolase | D-Glucurono-6,2-lactone + Water <-> D-glucuronate + proton | cytosol | - | WP_016454053.1 | -
D-Gluconate:NAD+ 5-oxidoreductase | D-gluconate + Nicotinamide adenine dinucleotide <-> 5-Dehydro-D-gluconate + proton + Nicotinamide adenine dinucleotide - reduced | cytosol | - | WP_016452876.1 or WP_016452143.1 or HMPREF9702_RS30240 | -
D-Galactono-1,4-lactone hydroxyacylhydrolase | gamma-D-Galactonolactone + Water <-> D-Galactonate + proton | cytosol | - | WP_016450547.1 or WP_016445696.1 | -
D-mannonate hydrolyase | D-Mannonate -> 2-Dehydro-3-deoxy-D-gluconate + Water | cytosol | 4.2.1.8 | WP_016454681.1 or HMPREF9702_RS28105 | -
L-ribulose-5-phosphate 3-epimerase | L-Ribulose 5-phosphate <-> L-Xylulose 5-phosphate | cytosol | 5.1.3.22, 5.-.-.- | 883100.3.5041_38.peg | -
UDPglucoseNAD+ oxidoreductase | Water + 2 Nicotinamide adenine dinucleotide + UDPglucose <-> 3 proton + 2 Nicotinamide adenine dinucleotide - reduced + UDP-D-glucuronate | cytosol | 1.1.1.22 | HMPREF9702_RS00640 | -
UDPglucuronate 4-epimerase | UDP-D-glucuronate <-> UDPgalacturonate | cytosol | - | HMPREF9702_RS07645 | -

Genes: HMPREF9702_RS00045, HMPREF9702_RS23645, HMPREF9702_RS16515, HMPREF9702_RS00775, WP_016450964.1, HMPREF9702_RS10960, WP_016453813.1, HMPREF9702_RS21370, HMPREF9702_RS02720, WP_016447768.1, WP_016454053.1, WP_016452876.1, WP_016452143.1, HMPREF9702_RS30240, WP_016450547.1, WP_016445696.1, WP_016454681.1, HMPREF9702_RS28105, 883100.3.5041_38.peg, HMPREF9702_RS00640, HMPREF9702_RS07645, HMPREF9702_RS00255, WP_016450880.1, HMPREF9702_RS00745, WP_016450959.1